Organism: Affinibrenneria salicis. Proteins placed by automatic annotation (unreviewed entries).

Sub-pathway: CDP-diacylglycerol from sn-glycerol 3-phosphate
Step 1 of 3: glycerol-3-phosphate 1-O-acyltransferase (EC 2.3.1.15). Genes: plsB (FJU30_02250, A0A5J5G6L1)
  sn-glycerol 3-phosphate + an acyl-CoA = a 1-acyl-sn-glycero-3-phosphate + CoA [RHEA:15325]
Step 2 of 3: 1-acylglycerol-3-phosphate O-acyltransferase (EC 2.3.1.51). Genes: FJU30_13140 (A0A5J5FZG7)
  a 1-acyl-sn-glycero-3-phosphate + an acyl-CoA = a 1,2-diacyl-sn-glycero-3-phosphate + CoA [RHEA:19709]
Step 3 of 3: phosphatidate cytidylyltransferase (EC 2.7.7.41). Genes: cdsA (FJU30_22320, A0A5J5FSU1)
  a 1,2-diacyl-sn-glycero-3-phosphate + CTP + H(+) = a CDP-1,2-diacyl-sn-glycerol + diphosphate [RHEA:16229]

Pathway: CDP-diacylglycerol biosynthesis (phospholipid metabolism) in Affinibrenneria salicis.
